# Zpz_sc07122.1.g00010.1.am.mk targets (part 2 of 14)

Organism: Zoysia pacifica
Source: PlantRegMap

Genes with the motif in their promoter, continued:
Zpz_sc00044.1.g00070.1.am.mk, Zpz_sc00045.1.g00030.1.sm.mkhc, Zpz_sc00045.1.g00040.1.sm.mkhc, Zpz_sc00045.1.g00180.1.sm.mk, Zpz_sc00045.1.g00200.1.sm.mkhc, Zpz_sc00045.1.g00210.1.sm.mk, Zpz_sc00045.1.g00290.1.sm.mkhc, Zpz_sc00045.1.g00310.1.es.mkhc, Zpz_sc00045.1.g00350.1.sm.mkhc, Zpz_sc00045.1.g00410.1.sm.mk, Zpz_sc00045.1.g00420.1.sm.mkhc, Zpz_sc00045.1.g00430.1.sm.mkhc, Zpz_sc00045.1.g00440.1.am.mk, Zpz_sc00045.1.g00450.1.am.mkhc, Zpz_sc00045.1.g00480.1.am.mkhc, Zpz_sc00045.1.g00520.1.sm.mkhc, Zpz_sc00045.1.g00550.1.am.mk, Zpz_sc00045.1.g00560.1.am.mk, Zpz_sc00045.1.g00620.1.sm.mkhc, Zpz_sc00045.1.g00630.1.am.mk, Zpz_sc00045.1.g00660.1.sm.mk, Zpz_sc00045.1.g00690.1.am.mk, Zpz_sc00045.1.g00700.1.sm.mkhc, Zpz_sc00045.1.g00720.1.sm.mkhc, Zpz_sc00045.1.g00750.1.am.mk,
Zpz_sc00045.1.g00770.1.am.mk, Zpz_sc00046.1.g00020.1.sm.mkhc, Zpz_sc00046.1.g00030.1.am.mk, Zpz_sc00046.1.g00320.1.sm.mk, Zpz_sc00046.1.g00340.1.am.mk, Zpz_sc00046.1.g00380.1.sm.mkhc, Zpz_sc00046.1.g00430.1.sm.mkhc, Zpz_sc00046.1.g00470.1.am.mk, Zpz_sc00046.1.g00480.1.am.mk, Zpz_sc00046.1.g00560.1.am.mkhc, Zpz_sc00046.1.g00630.1.sm.mk, Zpz_sc00046.1.g00690.1.sm.mkhc, Zpz_sc00046.1.g00720.1.sm.mkhc, Zpz_sc00046.1.g00760.1.sm.mkhc, Zpz_sc00046.1.g00790.1.sm.mk, Zpz_sc00046.1.g00800.1.am.mkhc, Zpz_sc00046.1.g00860.1.sm.mkhc, Zpz_sc00046.1.g00870.1.sm.mkhc, Zpz_sc00046.1.g00900.1.sm.mkhc, Zpz_sc00046.1.g00990.1.sm.mk, Zpz_sc00046.1.g01010.1.sm.mkhc, Zpz_sc00046.1.g01020.1.sm.mk, Zpz_sc00046.1.g01030.1.sm.mkhc, Zpz_sc00046.1.g01060.1.sm.mk, Zpz_sc00047.1.g00150.1.sm.mkhc,
Zpz_sc00047.1.g00190.1.sm.mkhc, Zpz_sc00047.1.g00260.1.sm.mk, Zpz_sc00047.1.g00280.1.sm.mk, Zpz_sc00047.1.g00310.1.sm.mkhc, Zpz_sc00047.1.g00320.1.sm.mkhc, Zpz_sc00047.1.g00340.1.am.mkhc, Zpz_sc00047.1.g00350.1.sm.mkhc, Zpz_sc00047.1.g00510.1.am.mkhc, Zpz_sc00048.1.g00050.1.am.mk, Zpz_sc00048.1.g00070.1.sm.mkhc, Zpz_sc00048.1.g00150.1.am.mkhc, Zpz_sc00048.1.g00200.1.sm.mk, Zpz_sc00048.1.g00210.1.am.mk, Zpz_sc00048.1.g00220.1.am.mk, Zpz_sc00048.1.g00310.1.sm.mkhc, Zpz_sc00048.1.g00320.1.am.mkhc, Zpz_sc00048.1.g00350.1.sm.mk, Zpz_sc00048.1.g00630.1.sm.mk, Zpz_sc00048.1.g00720.1.am.mk, Zpz_sc00048.1.g00730.1.am.mkhc, Zpz_sc00048.1.g00770.1.sm.mk, Zpz_sc00049.1.g00040.1.sm.mkhc, Zpz_sc00049.1.g00140.1.am.mk, Zpz_sc00049.1.g00230.1.am.mk, Zpz_sc00049.1.g00370.1.am.mk,
Zpz_sc00050.1.g00030.1.sm.mkhc, Zpz_sc00050.1.g00180.1.am.mkhc, Zpz_sc00050.1.g00190.1.am.mk, Zpz_sc00050.1.g00210.1.am.mk, Zpz_sc00050.1.g00300.1.am.mkhc, Zpz_sc00050.1.g00410.1.sm.mkhc, Zpz_sc00050.1.g00450.1.sm.mk, Zpz_sc00050.1.g00510.1.am.mk, Zpz_sc00050.1.g00610.1.am.mk, Zpz_sc00050.1.g00630.1.am.mk, Zpz_sc00050.1.g00660.1.sm.mk, Zpz_sc00050.1.g00670.1.sm.mkhc, Zpz_sc00050.1.g00810.1.am.mk, Zpz_sc00050.1.g00820.1.am.mk, Zpz_sc00050.1.g00860.1.am.mk, Zpz_sc00050.1.g00870.1.am.mk, Zpz_sc00050.1.g00900.1.sm.mkhc, Zpz_sc00050.1.g00910.1.sm.mk, Zpz_sc00050.1.g00960.1.am.mk, Zpz_sc00050.1.g00970.1.sm.mkhc, Zpz_sc00051.1.g00030.1.am.mkhc, Zpz_sc00052.1.g00020.1.sm.mk, Zpz_sc00052.1.g00120.1.sm.mk, Zpz_sc00052.1.g00140.1.am.mk, Zpz_sc00052.1.g00150.1.am.mk,
Zpz_sc00052.1.g00180.1.am.mkhc, Zpz_sc00052.1.g00200.1.sm.mk, Zpz_sc00052.1.g00210.1.sm.mkhc, Zpz_sc00052.1.g00220.1.sm.mkhc, Zpz_sc00052.1.g00310.1.am.mkhc, Zpz_sc00052.1.g00390.1.am.mk, Zpz_sc00053.1.g00120.1.am.mk, Zpz_sc00053.1.g00140.1.am.mk, Zpz_sc00053.1.g00150.1.sm.mkhc, Zpz_sc00053.1.g00250.1.am.mkhc, Zpz_sc00053.1.g00300.1.sm.mk, Zpz_sc00053.1.g00310.1.sm.mkhc, Zpz_sc00053.1.g00560.1.sm.mkhc, Zpz_sc00053.1.g00590.1.sm.mkhc, Zpz_sc00053.1.g00630.1.am.mk, Zpz_sc00054.1.g00060.1.sm.mkhc, Zpz_sc00054.1.g00230.1.sm.mk, Zpz_sc00054.1.g00300.1.am.mk, Zpz_sc00055.1.g00050.1.sm.mk, Zpz_sc00055.1.g00090.1.am.mk, Zpz_sc00055.1.g00100.1.sm.mk, Zpz_sc00055.1.g00130.1.am.mk, Zpz_sc00055.1.g00140.1.am.mk, Zpz_sc00055.1.g00150.1.sm.mkhc, Zpz_sc00055.1.g00250.1.am.mk,
Zpz_sc00055.1.g00260.1.sm.mkhc, Zpz_sc00055.1.g00340.1.sm.mkhc, Zpz_sc00055.1.g00370.1.am.mk, Zpz_sc00055.1.g00440.1.sm.mkhc, Zpz_sc00055.1.g00450.1.sm.mkhc, Zpz_sc00055.1.g00470.1.sm.mkhc, Zpz_sc00055.1.g00510.1.sm.mkhc, Zpz_sc00055.1.g00520.1.sm.mkhc, Zpz_sc00055.1.g00600.1.sm.mk, Zpz_sc00055.1.g00740.1.sm.mkhc, Zpz_sc00055.1.g00760.1.am.mk, Zpz_sc00055.1.g00820.1.am.mk, Zpz_sc00055.1.g00840.1.sm.mk, Zpz_sc00056.1.g00100.1.sm.mk, Zpz_sc00056.1.g00170.1.sm.mk, Zpz_sc00056.1.g00230.1.sm.mk, Zpz_sc00056.1.g00280.1.am.mk, Zpz_sc00056.1.g00310.1.am.mk, Zpz_sc00056.1.g00350.1.am.mk, Zpz_sc00057.1.g00070.1.am.mk, Zpz_sc00057.1.g00080.1.am.mk, Zpz_sc00057.1.g00090.1.am.mk, Zpz_sc00057.1.g00120.1.sm.mk, Zpz_sc00057.1.g00140.1.am.mk, Zpz_sc00057.1.g00200.1.am.mk,
Zpz_sc00057.1.g00260.1.am.mk, Zpz_sc00057.1.g00340.1.am.mkhc, Zpz_sc00057.1.g00370.1.sm.mkhc, Zpz_sc00057.1.g00380.1.sm.mk, Zpz_sc00057.1.g00420.1.sm.mkhc, Zpz_sc00057.1.g00450.1.am.mkhc, Zpz_sc00057.1.g00520.1.sm.mkhc, Zpz_sc00058.1.g00080.1.sm.mkhc, Zpz_sc00058.1.g00160.1.am.mk, Zpz_sc00058.1.g00180.1.am.mk, Zpz_sc00058.1.g00200.1.sm.mk, Zpz_sc00058.1.g00300.1.sm.mk, Zpz_sc00058.1.g00320.1.sm.mkhc, Zpz_sc00058.1.g00330.1.am.mk, Zpz_sc00058.1.g00340.1.am.mk, Zpz_sc00058.1.g00520.1.am.mk, Zpz_sc00058.1.g00540.1.sm.mkhc, Zpz_sc00058.1.g00580.1.am.mk, Zpz_sc00058.1.g00590.1.sm.mk, Zpz_sc00058.1.g00630.1.am.mkhc, Zpz_sc00058.1.g00700.1.sm.mkhc, Zpz_sc00058.1.g00720.1.am.mk, Zpz_sc00058.1.g00730.1.am.mk, Zpz_sc00058.1.g00780.1.sm.mkhc, Zpz_sc00059.1.g00040.1.sm.mk,
Zpz_sc00059.1.g00110.1.am.mk, Zpz_sc00059.1.g00120.1.sm.mk, Zpz_sc00059.1.g00160.1.es.mkhc, Zpz_sc00059.1.g00210.1.am.mk, Zpz_sc00060.1.g00040.1.sm.mkhc, Zpz_sc00060.1.g00050.1.sm.mkhc, Zpz_sc00060.1.g00120.1.am.mkhc, Zpz_sc00060.1.g00180.1.sm.mkhc, Zpz_sc00060.1.g00220.1.am.mk, Zpz_sc00060.1.g00280.1.sm.mkhc, Zpz_sc00060.1.g00370.1.sm.mkhc, Zpz_sc00060.1.g00470.1.am.mkhc, Zpz_sc00060.1.g00480.1.sm.mkhc, Zpz_sc00060.1.g00510.1.sm.mk, Zpz_sc00060.1.g00530.1.sm.mk, Zpz_sc00060.1.g00540.1.sm.mk, Zpz_sc00060.1.g00550.1.am.mk, Zpz_sc00060.1.g00600.1.sm.mkhc, Zpz_sc00060.1.g00630.1.sm.mkhc, Zpz_sc00060.1.g00640.1.sm.mkhc, Zpz_sc00060.1.g00650.1.sm.mk, Zpz_sc00060.1.g00670.1.am.mk, Zpz_sc00060.1.g00700.1.am.mk, Zpz_sc00060.1.g00710.1.am.mk, Zpz_sc00060.1.g00720.1.am.mk,
Zpz_sc00060.1.g00780.1.am.mk, Zpz_sc00060.1.g00800.1.am.mk, Zpz_sc00060.1.g00930.1.am.mkhc, Zpz_sc00061.1.g00280.1.am.mk, Zpz_sc00061.1.g00290.1.sm.mkhc, Zpz_sc00061.1.g00360.1.sm.mk, Zpz_sc00061.1.g00380.1.sm.mk, Zpz_sc00062.1.g00070.1.sm.mkhc, Zpz_sc00062.1.g00260.1.am.mk, Zpz_sc00062.1.g00330.1.am.mkhc, Zpz_sc00062.1.g00510.1.am.mk, Zpz_sc00062.1.g00520.1.sm.mkhc, Zpz_sc00062.1.g00560.1.am.mkhc, Zpz_sc00062.1.g00590.1.sm.mk, Zpz_sc00062.1.g00600.1.sm.mk, Zpz_sc00062.1.g00620.1.sm.mk, Zpz_sc00062.1.g00680.1.sm.mkhc, Zpz_sc00062.1.g00770.1.am.mk, Zpz_sc00063.1.g00150.1.sm.mk, Zpz_sc00063.1.g00160.1.am.mk, Zpz_sc00063.1.g00200.1.am.mk, Zpz_sc00063.1.g00300.1.am.mk, Zpz_sc00063.1.g00310.1.am.mk, Zpz_sc00063.1.g00320.1.sm.mkhc, Zpz_sc00063.1.g00410.1.am.mk,
Zpz_sc00063.1.g00420.1.am.mk, Zpz_sc00064.1.g00050.1.sm.mk, Zpz_sc00064.1.g00090.1.am.mkhc, Zpz_sc00064.1.g00140.1.sm.mk, Zpz_sc00064.1.g00180.1.am.mk, Zpz_sc00064.1.g00190.1.sm.mkhc, Zpz_sc00064.1.g00260.1.am.mkhc, Zpz_sc00064.1.g00270.1.sm.mkhc, Zpz_sc00064.1.g00280.1.am.mk, Zpz_sc00064.1.g00310.1.am.mk, Zpz_sc00064.1.g00330.1.am.mk, Zpz_sc00064.1.g00360.1.am.mk, Zpz_sc00064.1.g00390.1.am.mkhc, Zpz_sc00064.1.g00410.1.sm.mkhc, Zpz_sc00064.1.g00490.1.sm.mk, Zpz_sc00065.1.g00030.1.sm.mkhc, Zpz_sc00065.1.g00040.1.sm.mk, Zpz_sc00065.1.g00210.1.am.mk, Zpz_sc00065.1.g00340.1.am.mk, Zpz_sc00066.1.g00010.1.sm.mk, Zpz_sc00066.1.g00090.1.sm.mk, Zpz_sc00066.1.g00110.1.sm.mk, Zpz_sc00067.1.g00050.1.sm.mkhc, Zpz_sc00067.1.g00240.1.sm.mk, Zpz_sc00067.1.g00270.1.sm.mk,
Zpz_sc00067.1.g00330.1.am.mk, Zpz_sc00067.1.g00380.1.am.mk, Zpz_sc00067.1.g00390.1.sm.mk, Zpz_sc00068.1.g00030.1.sm.mkhc, Zpz_sc00068.1.g00070.1.sm.mkhc, Zpz_sc00068.1.g00220.1.sm.mk, Zpz_sc00068.1.g00350.1.am.mkhc, Zpz_sc00068.1.g00390.1.sm.mk, Zpz_sc00068.1.g00510.1.am.mk, Zpz_sc00068.1.g00520.1.sm.mk, Zpz_sc00069.1.g00040.1.am.mkhc, Zpz_sc00069.1.g00070.1.am.mkhc, Zpz_sc00069.1.g00080.1.es.mkhc, Zpz_sc00069.1.g00110.1.sm.mk, Zpz_sc00069.1.g00120.1.sm.mkhc, Zpz_sc00069.1.g00270.1.am.mk, Zpz_sc00069.1.g00490.1.sm.mkhc, Zpz_sc00069.1.g00600.1.sm.mkhc, Zpz_sc00069.1.g00640.1.sm.mk, Zpz_sc00069.1.g00670.1.am.mkhc, Zpz_sc00069.1.g00700.1.am.mk, Zpz_sc00069.1.g00720.1.sm.mkhc, Zpz_sc00070.1.g00010.1.sm.mk, Zpz_sc00070.1.g00090.1.am.mk, Zpz_sc00070.1.g00120.1.sm.mk,
Zpz_sc00070.1.g00270.1.sm.mkhc, Zpz_sc00071.1.g00040.1.sm.mkhc, Zpz_sc00071.1.g00060.1.sm.mk, Zpz_sc00071.1.g00090.1.sm.mk, Zpz_sc00071.1.g00110.1.sm.mkhc, Zpz_sc00071.1.g00120.1.am.mk, Zpz_sc00071.1.g00140.1.sm.mk, Zpz_sc00071.1.g00220.1.sm.mkhc, Zpz_sc00071.1.g00270.1.am.mk, Zpz_sc00072.1.g00160.1.am.mk, Zpz_sc00072.1.g00220.1.sm.mkhc, Zpz_sc00072.1.g00250.1.sm.mkhc, Zpz_sc00072.1.g00330.1.sm.mk, Zpz_sc00072.1.g00480.1.sm.mkhc, Zpz_sc00072.1.g00520.1.sm.mk, Zpz_sc00072.1.g00530.1.sm.mkhc, Zpz_sc00073.1.g00010.1.am.mk, Zpz_sc00073.1.g00050.1.sm.mkhc, Zpz_sc00073.1.g00180.1.am.mk, Zpz_sc00073.1.g00190.1.am.mk, Zpz_sc00073.1.g00200.1.sm.mk, Zpz_sc00073.1.g00370.1.sm.mkhc, Zpz_sc00074.1.g00050.1.am.mkhc, Zpz_sc00074.1.g00060.1.sm.mk, Zpz_sc00074.1.g00170.1.sm.mk,
Zpz_sc00074.1.g00180.1.am.mk, Zpz_sc00074.1.g00200.1.am.mk, Zpz_sc00074.1.g00210.1.am.mk, Zpz_sc00074.1.g00220.1.am.mk, Zpz_sc00074.1.g00400.1.sm.mkhc, Zpz_sc00074.1.g00500.1.sm.mk, Zpz_sc00074.1.g00520.1.am.mk, Zpz_sc00074.1.g00680.1.am.mk, Zpz_sc00074.1.g00690.1.sm.mk, Zpz_sc00074.1.g00700.1.am.mk, Zpz_sc00075.1.g00180.1.am.mk, Zpz_sc00075.1.g00220.1.sm.mkhc, Zpz_sc00076.1.g00140.1.sm.mk, Zpz_sc00076.1.g00180.1.am.mk, Zpz_sc00077.1.g00060.1.sm.mk, Zpz_sc00077.1.g00120.1.sm.mkhc, Zpz_sc00077.1.g00140.1.sm.mk, Zpz_sc00077.1.g00170.1.sm.mk, Zpz_sc00077.1.g00190.1.sm.mkhc, Zpz_sc00077.1.g00200.1.am.mk, Zpz_sc00077.1.g00210.1.am.mk, Zpz_sc00077.1.g00260.1.sm.mk, Zpz_sc00077.1.g00290.1.sm.mkhc, Zpz_sc00077.1.g00310.1.sm.mk, Zpz_sc00077.1.g00380.1.sm.mkhc,
Zpz_sc00077.1.g00390.1.am.mkhc, Zpz_sc00077.1.g00470.1.sm.mkhc, Zpz_sc00077.1.g00540.1.sm.mkhc, Zpz_sc00077.1.g00550.1.am.mk, Zpz_sc00077.1.g00570.1.am.mk, Zpz_sc00077.1.g00580.1.am.mkhc, Zpz_sc00077.1.g00620.1.am.mk, Zpz_sc00077.1.g00650.1.sm.mkhc, Zpz_sc00077.1.g00670.1.sm.mkhc, Zpz_sc00077.1.g00820.1.am.mkhc, Zpz_sc00077.1.g00850.1.sm.mkhc, Zpz_sc00077.1.g00860.1.am.mk, Zpz_sc00078.1.g00010.1.sm.mkhc, Zpz_sc00078.1.g00030.1.am.mk, Zpz_sc00078.1.g00080.1.am.mk, Zpz_sc00079.1.g00060.1.sm.mkhc, Zpz_sc00079.1.g00070.1.am.mk, Zpz_sc00079.1.g00150.1.am.mk, Zpz_sc00079.1.g00160.1.sm.mkhc, Zpz_sc00079.1.g00310.1.am.mk, Zpz_sc00079.1.g00330.1.sm.mkhc, Zpz_sc00079.1.g00400.1.am.mk, Zpz_sc00079.1.g00450.1.sm.mk, Zpz_sc00079.1.g00480.1.sm.mkhc, Zpz_sc00079.1.g00500.1.am.mk,
Zpz_sc00079.1.g00570.1.sm.mk, Zpz_sc00079.1.g00610.1.sm.mk, Zpz_sc00079.1.g00620.1.am.mk, Zpz_sc00079.1.g00640.1.am.mk, Zpz_sc00080.1.g00020.1.sm.mkhc, Zpz_sc00080.1.g00120.1.am.mk, Zpz_sc00080.1.g00130.1.am.mkhc, Zpz_sc00080.1.g00190.1.sm.mk, Zpz_sc00080.1.g00210.1.sm.mkhc, Zpz_sc00080.1.g00220.1.am.mkhc, Zpz_sc00080.1.g00230.1.am.mk, Zpz_sc00080.1.g00260.1.am.mk, Zpz_sc00080.1.g00270.1.sm.mk, Zpz_sc00080.1.g00310.1.sm.mk, Zpz_sc00080.1.g00410.1.sm.mk, Zpz_sc00081.1.g00070.1.sm.mk, Zpz_sc00081.1.g00090.1.sm.mk, Zpz_sc00082.1.g00080.1.am.mk, Zpz_sc00082.1.g00180.1.sm.mk, Zpz_sc00083.1.g00250.1.sm.mkhc, Zpz_sc00083.1.g00260.1.sm.mk, Zpz_sc00083.1.g00390.1.am.mk, Zpz_sc00083.1.g00400.1.am.mk, Zpz_sc00084.1.g00010.1.am.mk, Zpz_sc00084.1.g00020.1.am.mk,
Zpz_sc00084.1.g00030.1.sm.mk, Zpz_sc00084.1.g00150.1.sm.mkhc, Zpz_sc00084.1.g00160.1.sm.mkhc, Zpz_sc00084.1.g00170.1.sm.mkhc, Zpz_sc00084.1.g00230.1.sm.mkhc, Zpz_sc00084.1.g00330.1.sm.mk, Zpz_sc00084.1.g00360.1.sm.mk, Zpz_sc00084.1.g00400.1.am.mk, Zpz_sc00084.1.g00450.1.sm.mkhc, Zpz_sc00084.1.g00510.1.sm.mkhc, Zpz_sc00084.1.g00550.1.sm.mkhc, Zpz_sc00084.1.g00570.1.sm.mkhc, Zpz_sc00084.1.g00580.1.am.mk, Zpz_sc00084.1.g00600.1.sm.mk, Zpz_sc00084.1.g00610.1.es.mkhc, Zpz_sc00084.1.g00690.1.sm.mkhc, Zpz_sc00085.1.g00010.1.am.mk, Zpz_sc00085.1.g00080.1.am.mk, Zpz_sc00086.1.g00020.1.am.mk, Zpz_sc00086.1.g00060.1.am.mk, Zpz_sc00086.1.g00080.1.sm.mk, Zpz_sc00086.1.g00210.1.sm.mk, Zpz_sc00086.1.g00300.1.sm.mk, Zpz_sc00086.1.g00320.1.sm.mk, Zpz_sc00086.1.g00330.1.am.mk,
Zpz_sc00086.1.g00340.1.am.mk, Zpz_sc00086.1.g00390.1.sm.mk, Zpz_sc00086.1.g00400.1.sm.mk, Zpz_sc00086.1.g00410.1.am.mk, Zpz_sc00086.1.g00430.1.am.mk, Zpz_sc00086.1.g00450.1.sm.mk, Zpz_sc00086.1.g00460.1.am.mk, Zpz_sc00086.1.g00490.1.sm.mkhc, Zpz_sc00086.1.g00520.1.am.mk, Zpz_sc00086.1.g00530.1.sm.mkhc, Zpz_sc00086.1.g00540.1.sm.mkhc, Zpz_sc00086.1.g00590.1.sm.mkhc, Zpz_sc00086.1.g00700.1.sm.mkhc, Zpz_sc00086.1.g00720.1.sm.mkhc, Zpz_sc00086.1.g00750.1.am.mk, Zpz_sc00087.1.g00090.1.sm.mk, Zpz_sc00087.1.g00150.1.am.mk, Zpz_sc00087.1.g00170.1.sm.mk, Zpz_sc00087.1.g00230.1.sm.mk, Zpz_sc00087.1.g00240.1.sm.mk, Zpz_sc00087.1.g00270.1.am.mk, Zpz_sc00087.1.g00380.1.am.mk, Zpz_sc00088.1.g00030.1.sm.mkhc, Zpz_sc00088.1.g00060.1.am.mkhc, Zpz_sc00088.1.g00100.1.am.mk,
Zpz_sc00088.1.g00210.1.am.mkhc, Zpz_sc00088.1.g00230.1.sm.mkhc, Zpz_sc00088.1.g00340.1.sm.mkhc, Zpz_sc00088.1.g00350.1.am.mk, Zpz_sc00088.1.g00380.1.am.mk, Zpz_sc00088.1.g00390.1.am.mkhc, Zpz_sc00088.1.g00440.1.sm.mkhc, Zpz_sc00088.1.g00510.1.am.mk, Zpz_sc00088.1.g00530.1.sm.mkhc, Zpz_sc00088.1.g00570.1.sm.mkhc, Zpz_sc00088.1.g00580.1.am.mk, Zpz_sc00088.1.g00590.1.am.mk, Zpz_sc00088.1.g00620.1.sm.mkhc, Zpz_sc00088.1.g00630.1.am.mk, Zpz_sc00088.1.g00660.1.sm.mkhc, Zpz_sc00088.1.g00830.1.sm.mk, Zpz_sc00089.1.g00080.1.sm.mkhc, Zpz_sc00089.1.g00090.1.am.mkhc, Zpz_sc00089.1.g00140.1.am.mk, Zpz_sc00089.1.g00150.1.am.mk, Zpz_sc00089.1.g00320.1.am.mk, Zpz_sc00090.1.g00030.1.am.mk, Zpz_sc00090.1.g00060.1.am.mk, Zpz_sc00090.1.g00080.1.am.mk, Zpz_sc00090.1.g00190.1.am.mk,
Zpz_sc00090.1.g00200.1.am.mk, Zpz_sc00090.1.g00290.1.sm.mk, Zpz_sc00090.1.g00300.1.am.mk, Zpz_sc00090.1.g00370.1.am.mk, Zpz_sc00090.1.g00380.1.sm.mkhc, Zpz_sc00090.1.g00410.1.am.mkhc, Zpz_sc00090.1.g00450.1.sm.mk, Zpz_sc00090.1.g00460.1.sm.mkhc, Zpz_sc00090.1.g00530.1.am.mk, Zpz_sc00090.1.g00610.1.sm.mkhc, Zpz_sc00090.1.g00620.1.am.mk, Zpz_sc00090.1.g00660.1.am.mk, Zpz_sc00090.1.g00680.1.am.mk, Zpz_sc00090.1.g00690.1.am.mk, Zpz_sc00090.1.g00820.1.am.mk, Zpz_sc00091.1.g00110.1.sm.mkhc, Zpz_sc00091.1.g00130.1.sm.mkhc, Zpz_sc00091.1.g00220.1.am.mk, Zpz_sc00091.1.g00290.1.es.mkhc, Zpz_sc00091.1.g00300.1.sm.mk, Zpz_sc00091.1.g00330.1.es.mkhc, Zpz_sc00091.1.g00380.1.am.mk, Zpz_sc00091.1.g00390.1.sm.mk, Zpz_sc00091.1.g00700.1.sm.mk, Zpz_sc00091.1.g00710.1.sm.mkhc,
Zpz_sc00092.1.g00030.1.am.mk, Zpz_sc00092.1.g00210.1.sm.mkhc, Zpz_sc00092.1.g00260.1.sm.mkhc, Zpz_sc00092.1.g00270.1.sm.mk, Zpz_sc00092.1.g00280.1.sm.mk, Zpz_sc00092.1.g00320.1.am.mk, Zpz_sc00092.1.g00340.1.sm.mk, Zpz_sc00092.1.g00470.1.am.mkhc, Zpz_sc00093.1.g00010.1.am.mk, Zpz_sc00093.1.g00050.1.sm.mk, Zpz_sc00093.1.g00060.1.sm.mk, Zpz_sc00093.1.g00090.1.am.mk, Zpz_sc00094.1.g00040.1.sm.mk, Zpz_sc00094.1.g00140.1.am.mk, Zpz_sc00094.1.g00150.1.am.mk, Zpz_sc00094.1.g00250.1.sm.mk, Zpz_sc00094.1.g00280.1.sm.mk, Zpz_sc00095.1.g00030.1.sm.mkhc, Zpz_sc00095.1.g00210.1.sm.mkhc, Zpz_sc00095.1.g00250.1.sm.mkhc, Zpz_sc00095.1.g00270.1.am.mkhc, Zpz_sc00095.1.g00340.1.am.mk, Zpz_sc00095.1.g00420.1.am.mk, Zpz_sc00095.1.g00440.1.sm.mkhc, Zpz_sc00095.1.g00480.1.am.mk,
Zpz_sc00095.1.g00490.1.sm.mkhc, Zpz_sc00095.1.g00500.1.sm.mkhc, Zpz_sc00095.1.g00510.1.am.mkhc, Zpz_sc00095.1.g00540.1.am.mk, Zpz_sc00095.1.g00560.1.sm.mk, Zpz_sc00095.1.g00640.1.sm.mkhc, Zpz_sc00095.1.g00680.1.sm.mk, Zpz_sc00095.1.g00700.1.am.mk, Zpz_sc00095.1.g00730.1.sm.mkhc, Zpz_sc00095.1.g00740.1.am.mk, Zpz_sc00096.1.g00010.1.am.mk, Zpz_sc00096.1.g00020.1.sm.mkhc, Zpz_sc00096.1.g00040.1.sm.mk, Zpz_sc00096.1.g00110.1.sm.mkhc, Zpz_sc00096.1.g00180.1.sm.mk, Zpz_sc00096.1.g00190.1.sm.mk, Zpz_sc00096.1.g00200.1.sm.mkhc, Zpz_sc00096.1.g00210.1.sm.mk, Zpz_sc00096.1.g00220.1.sm.mkhc, Zpz_sc00096.1.g00250.1.sm.mkhc, Zpz_sc00096.1.g00270.1.am.mk, Zpz_sc00096.1.g00310.1.sm.mkhc, Zpz_sc00096.1.g00330.1.sm.mk, Zpz_sc00096.1.g00380.1.am.mk, Zpz_sc00096.1.g00390.1.am.mk,
Zpz_sc00096.1.g00400.1.sm.mk, Zpz_sc00096.1.g00480.1.am.mk, Zpz_sc00096.1.g00500.1.sm.mkhc, Zpz_sc00096.1.g00520.1.sm.mk, Zpz_sc00096.1.g00590.1.am.mkhc, Zpz_sc00096.1.g00610.1.sm.mkhc, Zpz_sc00097.1.g00010.1.sm.mk, Zpz_sc00097.1.g00030.1.sm.mkhc, Zpz_sc00097.1.g00050.1.sm.mkhc, Zpz_sc00097.1.g00060.1.sm.mk, Zpz_sc00097.1.g00070.1.am.mk, Zpz_sc00097.1.g00120.1.sm.mkhc, Zpz_sc00097.1.g00130.1.sm.mk, Zpz_sc00097.1.g00150.1.sm.mkhc, Zpz_sc00097.1.g00160.1.sm.mkhc, Zpz_sc00097.1.g00200.1.sm.mkhc, Zpz_sc00097.1.g00270.1.sm.mkhc, Zpz_sc00097.1.g00380.1.sm.mkhc, Zpz_sc00097.1.g00400.1.sm.mkhc, Zpz_sc00097.1.g00430.1.sm.mk, Zpz_sc00097.1.g00440.1.sm.mkhc, Zpz_sc00097.1.g00470.1.sm.mkhc, Zpz_sc00097.1.g00520.1.am.mk, Zpz_sc00097.1.g00550.1.sm.mkhc, Zpz_sc00097.1.g00560.1.sm.mkhc,
Zpz_sc00097.1.g00580.1.sm.mk, Zpz_sc00097.1.g00590.1.sm.mkhc, Zpz_sc00097.1.g00610.1.sm.mk, Zpz_sc00097.1.g00630.1.am.mk, Zpz_sc00097.1.g00650.1.sm.mkhc, Zpz_sc00097.1.g00740.1.sm.mkhc, Zpz_sc00098.1.g00170.1.sm.mkhc, Zpz_sc00099.1.g00160.1.sm.mk, Zpz_sc00099.1.g00170.1.sm.mk, Zpz_sc00099.1.g00220.1.am.mk, Zpz_sc00099.1.g00300.1.am.mk, Zpz_sc00100.1.g00050.1.sm.mkhc, Zpz_sc00101.1.g00010.1.sm.mkhc, Zpz_sc00101.1.g00110.1.am.mk, Zpz_sc00101.1.g00230.1.sm.mk, Zpz_sc00101.1.g00240.1.am.mk, Zpz_sc00101.1.g00250.1.am.mk, Zpz_sc00101.1.g00310.1.am.mk, Zpz_sc00102.1.g00090.1.sm.mkhc, Zpz_sc00102.1.g00170.1.sm.mkhc, Zpz_sc00103.1.g00150.1.sm.mk, Zpz_sc00103.1.g00160.1.sm.mkhc, Zpz_sc00103.1.g00170.1.am.mk, Zpz_sc00103.1.g00250.1.sm.mkhc, Zpz_sc00103.1.g00380.1.am.mk,
Zpz_sc00103.1.g00450.1.sm.mkhc, Zpz_sc00103.1.g00490.1.sm.mk, Zpz_sc00103.1.g00550.1.am.mk, Zpz_sc00103.1.g00620.1.sm.mkhc, Zpz_sc00103.1.g00630.1.sm.mkhc, Zpz_sc00103.1.g00660.1.am.mk, Zpz_sc00104.1.g00040.1.am.mk, Zpz_sc00104.1.g00180.1.sm.mkhc, Zpz_sc00104.1.g00190.1.sm.mkhc, Zpz_sc00104.1.g00200.1.sm.mkhc, Zpz_sc00104.1.g00210.1.sm.mk, Zpz_sc00104.1.g00240.1.am.mk, Zpz_sc00104.1.g00290.1.sm.mkhc, Zpz_sc00104.1.g00410.1.sm.mkhc, Zpz_sc00104.1.g00470.1.am.mk, Zpz_sc00104.1.g00510.1.sm.mk, Zpz_sc00104.1.g00530.1.sm.mkhc, Zpz_sc00104.1.g00550.1.am.mk, Zpz_sc00104.1.g00570.1.am.mk, Zpz_sc00104.1.g00580.1.am.mk, Zpz_sc00104.1.g00630.1.am.mk, Zpz_sc00104.1.g00640.1.am.mk, Zpz_sc00104.1.g00660.1.sm.mk, Zpz_sc00104.1.g00670.1.sm.mk, Zpz_sc00104.1.g00680.1.sm.mkhc,
Zpz_sc00105.1.g00050.1.am.mk, Zpz_sc00105.1.g00060.1.sm.mk, Zpz_sc00105.1.g00080.1.sm.mkhc, Zpz_sc00105.1.g00090.1.sm.mkhc, Zpz_sc00105.1.g00300.1.sm.mkhc, Zpz_sc00105.1.g00330.1.am.mk, Zpz_sc00105.1.g00350.1.sm.mk, Zpz_sc00106.1.g00060.1.sm.mkhc, Zpz_sc00106.1.g00090.1.am.mk, Zpz_sc00106.1.g00140.1.sm.mkhc, Zpz_sc00106.1.g00280.1.sm.mkhc, Zpz_sc00107.1.g00060.1.am.mk, Zpz_sc00107.1.g00200.1.am.mkhc, Zpz_sc00107.1.g00220.1.am.mkhc, Zpz_sc00107.1.g00280.1.am.mkhc, Zpz_sc00107.1.g00300.1.sm.mkhc, Zpz_sc00107.1.g00310.1.am.mk, Zpz_sc00107.1.g00390.1.sm.mk, Zpz_sc00107.1.g00400.1.am.mk, Zpz_sc00107.1.g00470.1.sm.mkhc, Zpz_sc00107.1.g00510.1.sm.mk, Zpz_sc00107.1.g00580.1.sm.mkhc, Zpz_sc00107.1.g00600.1.am.mk, Zpz_sc00107.1.g00660.1.sm.mk, Zpz_sc00108.1.g00080.1.sm.mkhc,
Zpz_sc00108.1.g00160.1.am.mk, Zpz_sc00108.1.g00170.1.sm.mkhc, Zpz_sc00108.1.g00280.1.es.mkhc, Zpz_sc00108.1.g00520.1.am.mk, Zpz_sc00108.1.g00540.1.sm.mkhc, Zpz_sc00108.1.g00590.1.am.mk, Zpz_sc00108.1.g00620.1.am.mk, Zpz_sc00109.1.g00080.1.sm.mkhc, Zpz_sc00109.1.g00260.1.sm.mkhc, Zpz_sc00109.1.g00270.1.sm.mk, Zpz_sc00109.1.g00290.1.sm.mkhc, Zpz_sc00109.1.g00310.1.am.mk, Zpz_sc00109.1.g00380.1.am.mk, Zpz_sc00109.1.g00410.1.am.mk, Zpz_sc00109.1.g00440.1.sm.mk, Zpz_sc00109.1.g00450.1.am.mk, Zpz_sc00109.1.g00510.1.sm.mk, Zpz_sc00109.1.g00530.1.sm.mkhc, Zpz_sc00109.1.g00540.1.sm.mkhc, Zpz_sc00109.1.g00570.1.sm.mkhc, Zpz_sc00109.1.g00580.1.am.mkhc, Zpz_sc00110.1.g00030.1.sm.mkhc, Zpz_sc00110.1.g00080.1.am.mkhc, Zpz_sc00110.1.g00110.1.am.mkhc, Zpz_sc00110.1.g00150.1.am.mk,
Zpz_sc00110.1.g00310.1.am.mk, Zpz_sc00110.1.g00380.1.sm.mk, Zpz_sc00110.1.g00420.1.sm.mkhc, Zpz_sc00110.1.g00550.1.sm.mkhc, Zpz_sc00110.1.g00560.1.sm.mkhc, Zpz_sc00110.1.g00590.1.am.mk, Zpz_sc00110.1.g00660.1.sm.mk, Zpz_sc00111.1.g00110.1.sm.mkhc, Zpz_sc00111.1.g00120.1.am.mk, Zpz_sc00111.1.g00150.1.am.mk, Zpz_sc00111.1.g00160.1.am.mkhc, Zpz_sc00111.1.g00290.1.sm.mk, Zpz_sc00111.1.g00310.1.sm.mk, Zpz_sc00111.1.g00320.1.am.mk, Zpz_sc00111.1.g00330.1.sm.mkhc, Zpz_sc00111.1.g00440.1.sm.mkhc, Zpz_sc00111.1.g00460.1.am.mk, Zpz_sc00111.1.g00610.1.am.mkhc, Zpz_sc00111.1.g00670.1.sm.mk, Zpz_sc00112.1.g00080.1.am.mk, Zpz_sc00113.1.g00180.1.am.mkhc, Zpz_sc00113.1.g00270.1.am.mk, Zpz_sc00113.1.g00320.1.am.mk, Zpz_sc00113.1.g00330.1.am.mk, Zpz_sc00113.1.g00340.1.am.mk,
Zpz_sc00113.1.g00390.1.am.mk, Zpz_sc00113.1.g00420.1.am.mk, Zpz_sc00113.1.g00460.1.am.mk, Zpz_sc00113.1.g00510.1.sm.mkhc, Zpz_sc00113.1.g00520.1.am.mk, Zpz_sc00113.1.g00530.1.am.mk, Zpz_sc00113.1.g00580.1.sm.mk, Zpz_sc00113.1.g00590.1.am.mkhc, Zpz_sc00113.1.g00660.1.sm.mkhc, Zpz_sc00113.1.g00670.1.sm.mkhc, Zpz_sc00114.1.g00040.1.sm.mk, Zpz_sc00115.1.g00070.1.sm.mk, Zpz_sc00115.1.g00080.1.sm.mkhc, Zpz_sc00115.1.g00110.1.am.mk, Zpz_sc00115.1.g00120.1.am.mkhc, Zpz_sc00115.1.g00140.1.sm.mk, Zpz_sc00115.1.g00180.1.am.mk, Zpz_sc00115.1.g00230.1.am.mk, Zpz_sc00115.1.g00240.1.sm.mkhc, Zpz_sc00115.1.g00310.1.sm.mkhc, Zpz_sc00115.1.g00320.1.sm.mk, Zpz_sc00115.1.g00400.1.sm.mkhc, Zpz_sc00115.1.g00410.1.sm.mk, Zpz_sc00115.1.g00490.1.sm.mk, Zpz_sc00115.1.g00540.1.am.mkhc,
Zpz_sc00115.1.g00620.1.sm.mkhc, Zpz_sc00116.1.g00140.1.sm.mkhc, Zpz_sc00117.1.g00060.1.am.mk, Zpz_sc00117.1.g00070.1.am.mk, Zpz_sc00117.1.g00090.1.sm.mk, Zpz_sc00117.1.g00100.1.sm.mkhc, Zpz_sc00117.1.g00110.1.sm.mkhc, Zpz_sc00117.1.g00180.1.am.mk, Zpz_sc00117.1.g00190.1.am.mk, Zpz_sc00117.1.g00340.1.sm.mkhc, Zpz_sc00117.1.g00360.1.sm.mk, Zpz_sc00117.1.g00380.1.am.mk, Zpz_sc00117.1.g00540.1.sm.mk, Zpz_sc00117.1.g00560.1.sm.mkhc, Zpz_sc00117.1.g00610.1.sm.mk, Zpz_sc00117.1.g00640.1.sm.mkhc, Zpz_sc00119.1.g00030.1.am.mk, Zpz_sc00119.1.g00040.1.sm.mk, Zpz_sc00119.1.g00250.1.sm.mkhc, Zpz_sc00119.1.g00260.1.sm.mk, Zpz_sc00119.1.g00290.1.am.mk, Zpz_sc00119.1.g00300.1.sm.mkhc, Zpz_sc00119.1.g00310.1.sm.mkhc, Zpz_sc00119.1.g00330.1.am.mk, Zpz_sc00119.1.g00490.1.am.mk,
Zpz_sc00119.1.g00540.1.sm.mk, Zpz_sc00119.1.g00570.1.am.mk, Zpz_sc00120.1.g00020.1.am.mk, Zpz_sc00120.1.g00030.1.am.mk, Zpz_sc00120.1.g00080.1.am.mk, Zpz_sc00120.1.g00090.1.am.mkhc, Zpz_sc00120.1.g00130.1.sm.mkhc, Zpz_sc00120.1.g00170.1.sm.mk, Zpz_sc00120.1.g00190.1.sm.mk, Zpz_sc00120.1.g00350.1.sm.mk, Zpz_sc00120.1.g00360.1.sm.mk, Zpz_sc00120.1.g00370.1.am.mk, Zpz_sc00120.1.g00390.1.sm.mkhc, Zpz_sc00120.1.g00560.1.sm.mkhc, Zpz_sc00120.1.g00700.1.sm.mkhc, Zpz_sc00120.1.g00790.1.sm.mk, Zpz_sc00120.1.g00840.1.sm.mk, Zpz_sc00120.1.g00850.1.sm.mkhc, Zpz_sc00121.1.g00050.1.sm.mk, Zpz_sc00121.1.g00090.1.am.mk, Zpz_sc00121.1.g00220.1.sm.mkhc, Zpz_sc00121.1.g00240.1.sm.mk, Zpz_sc00121.1.g00250.1.sm.mkhc, Zpz_sc00121.1.g00260.1.sm.mk, Zpz_sc00121.1.g00270.1.am.mk,
Zpz_sc00121.1.g00280.1.am.mk, Zpz_sc00121.1.g00330.1.am.mk, Zpz_sc00121.1.g00340.1.sm.mk, Zpz_sc00121.1.g00400.1.sm.mkhc, Zpz_sc00121.1.g00410.1.sm.mkhc, Zpz_sc00121.1.g00430.1.sm.mkhc, Zpz_sc00121.1.g00480.1.am.mk, Zpz_sc00121.1.g00530.1.am.mkhc, Zpz_sc00121.1.g00540.1.am.mk, Zpz_sc00121.1.g00550.1.es.mkhc, Zpz_sc00121.1.g00560.1.sm.mkhc, Zpz_sc00121.1.g00590.1.sm.mkhc, Zpz_sc00121.1.g00630.1.am.mkhc, Zpz_sc00121.1.g00680.1.sm.mkhc, Zpz_sc00122.1.g00100.1.sm.mk, Zpz_sc00122.1.g00180.1.am.mk, Zpz_sc00123.1.g00070.1.sm.mk, Zpz_sc00123.1.g00130.1.sm.mkhc, Zpz_sc00123.1.g00200.1.sm.mk, Zpz_sc00123.1.g00330.1.am.mkhc, Zpz_sc00124.1.g00030.1.sm.mkhc, Zpz_sc00124.1.g00110.1.am.mk, Zpz_sc00124.1.g00120.1.am.mk, Zpz_sc00124.1.g00130.1.am.mk, Zpz_sc00124.1.g00160.1.sm.mkhc,
Zpz_sc00124.1.g00170.1.sm.mk, Zpz_sc00124.1.g00180.1.sm.mk, Zpz_sc00124.1.g00210.1.am.mk, Zpz_sc00124.1.g00220.1.sm.mkhc, Zpz_sc00124.1.g00240.1.es.mkhc, Zpz_sc00124.1.g00300.1.am.mk, Zpz_sc00124.1.g00310.1.am.mk, Zpz_sc00124.1.g00320.1.am.mk, Zpz_sc00124.1.g00340.1.am.mk, Zpz_sc00124.1.g00360.1.sm.mkhc, Zpz_sc00124.1.g00390.1.sm.mk, Zpz_sc00124.1.g00500.1.sm.mk, Zpz_sc00124.1.g00540.1.sm.mk, Zpz_sc00124.1.g00590.1.sm.mkhc, Zpz_sc00124.1.g00650.1.sm.mkhc, Zpz_sc00124.1.g00720.1.sm.mkhc, Zpz_sc00124.1.g00750.1.am.mkhc, Zpz_sc00124.1.g00760.1.sm.mkhc, Zpz_sc00125.1.g00040.1.am.mk, Zpz_sc00125.1.g00190.1.am.mk, Zpz_sc00125.1.g00230.1.sm.mkhc, Zpz_sc00125.1.g00340.1.sm.mkhc, Zpz_sc00125.1.g00350.1.sm.mkhc, Zpz_sc00125.1.g00370.1.sm.mk, Zpz_sc00126.1.g00120.1.sm.mk,
Zpz_sc00126.1.g00190.1.sm.mk, Zpz_sc00126.1.g00200.1.am.mk, Zpz_sc00127.1.g00050.1.sm.mkhc, Zpz_sc00127.1.g00080.1.sm.mk, Zpz_sc00127.1.g00100.1.sm.mkhc, Zpz_sc00127.1.g00120.1.sm.mk, Zpz_sc00127.1.g00240.1.sm.mk, Zpz_sc00127.1.g00290.1.sm.mkhc, Zpz_sc00127.1.g00300.1.sm.mk, Zpz_sc00127.1.g00320.1.sm.mkhc, Zpz_sc00127.1.g00350.1.sm.mkhc, Zpz_sc00127.1.g00430.1.sm.mk, Zpz_sc00127.1.g00470.1.sm.mkhc, Zpz_sc00127.1.g00480.1.sm.mkhc, Zpz_sc00127.1.g00560.1.sm.mk, Zpz_sc00127.1.g00590.1.sm.mk, Zpz_sc00127.1.g00610.1.sm.mkhc, Zpz_sc00127.1.g00620.1.sm.mkhc, Zpz_sc00129.1.g00230.1.am.mk, Zpz_sc00130.1.g00030.1.sm.mkhc, Zpz_sc00130.1.g00050.1.am.mk, Zpz_sc00130.1.g00070.1.am.mk, Zpz_sc00130.1.g00110.1.sm.mkhc, Zpz_sc00130.1.g00140.1.sm.mk, Zpz_sc00130.1.g00180.1.sm.mkhc,
Zpz_sc00130.1.g00240.1.am.mk, Zpz_sc00130.1.g00250.1.sm.mkhc, Zpz_sc00130.1.g00290.1.sm.mk, Zpz_sc00130.1.g00380.1.sm.mkhc, Zpz_sc00130.1.g00450.1.sm.mkhc, Zpz_sc00130.1.g00500.1.sm.mk, Zpz_sc00130.1.g00550.1.sm.mkhc, Zpz_sc00130.1.g00560.1.sm.mkhc, Zpz_sc00130.1.g00630.1.am.mk, Zpz_sc00131.1.g00130.1.am.mk, Zpz_sc00131.1.g00150.1.am.mk, Zpz_sc00131.1.g00200.1.sm.mk, Zpz_sc00132.1.g00030.1.am.mk, Zpz_sc00132.1.g00070.1.am.mk, Zpz_sc00132.1.g00080.1.am.mk, Zpz_sc00132.1.g00110.1.am.mk, Zpz_sc00132.1.g00130.1.sm.mk, Zpz_sc00132.1.g00140.1.am.mk, Zpz_sc00132.1.g00340.1.sm.mkhc, Zpz_sc00132.1.g00380.1.es.mkhc, Zpz_sc00132.1.g00530.1.sm.mk, Zpz_sc00132.1.g00650.1.am.mk, Zpz_sc00133.1.g00010.1.am.mk, Zpz_sc00133.1.g00020.1.am.mk, Zpz_sc00133.1.g00060.1.am.mk,
Zpz_sc00133.1.g00090.1.am.mk, Zpz_sc00133.1.g00130.1.am.mk, Zpz_sc00134.1.g00020.1.sm.mk, Zpz_sc00134.1.g00030.1.sm.mk, Zpz_sc00134.1.g00110.1.am.mkhc, Zpz_sc00134.1.g00120.1.sm.mkhc, Zpz_sc00134.1.g00260.1.es.mkhc, Zpz_sc00134.1.g00310.1.sm.mkhc, Zpz_sc00134.1.g00330.1.am.mkhc, Zpz_sc00134.1.g00340.1.am.mk, Zpz_sc00134.1.g00410.1.sm.mk, Zpz_sc00134.1.g00550.1.sm.mkhc, Zpz_sc00134.1.g00600.1.sm.mk, Zpz_sc00134.1.g00690.1.sm.mkhc, Zpz_sc00134.1.g00740.1.am.mk, Zpz_sc00135.1.g00080.1.sm.mkhc, Zpz_sc00135.1.g00130.1.sm.mkhc, Zpz_sc00135.1.g00150.1.sm.mkhc, Zpz_sc00135.1.g00160.1.am.mk, Zpz_sc00135.1.g00170.1.am.mk, Zpz_sc00135.1.g00210.1.am.mk, Zpz_sc00135.1.g00230.1.sm.mk, Zpz_sc00135.1.g00300.1.am.mk, Zpz_sc00135.1.g00330.1.am.mkhc, Zpz_sc00135.1.g00370.1.am.mk
